# Phenylalanine, tyrosine and tryptophan biosynthesis - Photorhabdus akhurstii
KEGG pathway pakh00400
Organism: Photorhabdus akhurstii (Prokaryotes > Bacteria > Enterobacteria > Photorhabdus)
Derived from the reference map by orthology, which does not show that the pathway is active here.
Class: Metabolism > Amino acid metabolism

## Shikimate pathway, phosphoenolpyruvate + erythrose-4P => chorismate (module M00022, complete in this genome)
(1) Phosphoenolpyruvate + D-Erythrose 4-phosphate => 2-Dehydro-3-deoxy-D-arabino-heptonate 7-phosphate. Phosphoenolpyruvate + D-Erythrose 4-phosphate + H2O <=> 2-Dehydro-3-deoxy-D-arabino-heptonate 7-phosphate + Orthophosphate (R01826, EC 2.5.1.54). Catalysed by 3-deoxy-7-phosphoheptulonate synthase: B0X70_06410, B0X70_07655, B0X70_13370.
(2) 2-Dehydro-3-deoxy-D-arabino-heptonate 7-phosphate => 3-Dehydroquinate. 2-Dehydro-3-deoxy-D-arabino-heptonate 7-phosphate <=> 3-Dehydroquinate + Orthophosphate (R03083, EC 4.2.3.4). Catalysed by 3-dehydroquinate synthase: B0X70_00415.
(3) 3-Dehydroquinate <=> 3-Dehydroshikimate. 3-Dehydroquinate <=> 3-Dehydroshikimate + H2O (R03084, EC 4.2.1.10). Catalysed by 3-dehydroquinate dehydratase II: B0X70_20710.
(4) 3-Dehydroshikimate <=> Shikimate. Shikimate + NADP+ <=> 3-Dehydroshikimate + NADPH + H+ (R02413, EC 1.1.1.25). Catalysed by shikimate dehydrogenase: B0X70_23745.
(5) Shikimate => Shikimate 3-phosphate. ATP + Shikimate <=> ADP + Shikimate 3-phosphate (R02412, EC 2.7.1.71). Catalysed by shikimate kinase: B0X70_06300.
(6) Shikimate 3-phosphate <=> 5-O-(1-Carboxyvinyl)-3-phosphoshikimate. Phosphoenolpyruvate + Shikimate 3-phosphate <=> Orthophosphate + 5-O-(1-Carboxyvinyl)-3-phosphoshikimate (R03460, EC 2.5.1.19). Catalysed by 3-phosphoshikimate 1-carboxyvinyltransferase: B0X70_08430, B0X70_14100, B0X70_14105.
(7) 5-O-(1-Carboxyvinyl)-3-phosphoshikimate => Chorismate. 5-O-(1-Carboxyvinyl)-3-phosphoshikimate <=> Chorismate + Orthophosphate (R01714, EC 4.2.3.5). Catalysed by chorismate synthase: B0X70_16470.

## Tryptophan biosynthesis, chorismate => tryptophan (module M00023, complete in this genome)
(1) Chorismate => Anthranilate. Chorismate + Ammonia <=> Anthranilate + Pyruvate + H2O (R00985, EC 4.1.3.27). Catalysed by anthranilate synthase component I: B0X70_12500; anthranilate synthase component II: B0X70_12505. Alternatively: Chorismate + L-Glutamine <=> Anthranilate + Pyruvate + L-Glutamate (R00986, EC 4.1.3.27). Catalysed by anthranilate synthase component I: B0X70_12500; anthranilate synthase component II: B0X70_12505.
(2) Anthranilate <=> N-(5-Phospho-D-ribosyl)anthranilate. N-(5-Phospho-D-ribosyl)anthranilate + Diphosphate <=> Anthranilate + 5-Phospho-alpha-D-ribose 1-diphosphate (R01073, EC 2.4.2.18). Catalysed by anthranilate phosphoribosyltransferase: B0X70_12510.
(3) N-(5-Phospho-D-ribosyl)anthranilate <=> 1-(2-Carboxyphenylamino)-1-deoxy-D-ribulose 5-phosphate (R03509, EC 5.3.1.24). Catalysed by indole-3-glycerol phosphate synthase / phosphoribosylanthranilate isomerase: B0X70_12515; phosphoribosyl isomerase A: B0X70_04410.
(4) 1-(2-Carboxyphenylamino)-1-deoxy-D-ribulose 5-phosphate <=> Indoleglycerol phosphate. 1-(2-Carboxyphenylamino)-1-deoxy-D-ribulose 5-phosphate <=> Indoleglycerol phosphate + CO2 + H2O (R03508, EC 4.1.1.48). Catalysed by indole-3-glycerol phosphate synthase / phosphoribosylanthranilate isomerase: B0X70_12515.
(5) Indoleglycerol phosphate <=> L-Tryptophan. L-Serine + Indoleglycerol phosphate <=> L-Tryptophan + D-Glyceraldehyde 3-phosphate + H2O (R02722, EC 4.2.1.20). Catalysed by tryptophan synthase alpha chain: B0X70_12525; tryptophan synthase beta chain: B0X70_12520.

## Phenylalanine biosynthesis, chorismate => phenylpyruvate => phenylalanine (module M00024, complete in this genome)
(1) Chorismate <=> Prephenate (R01715, EC 5.4.99.5). Catalysed by chorismate mutase: B0X70_03395; chorismate mutase / prephenate dehydratase: B0X70_06425; chorismate mutase / prephenate dehydrogenase: tyrA (B0X70_06415).
(2) Prephenate => Phenylpyruvate. Prephenate <=> Phenylpyruvate + H2O + CO2 (R01373, EC 4.2.1.51). Catalysed by chorismate mutase / prephenate dehydratase: B0X70_06425.
(3) Phenylpyruvate <=> L-Phenylalanine. L-Phenylalanine + 2-Oxoglutarate <=> Phenylpyruvate + L-Glutamate (R00694, EC 2.6.1.1, 2.6.1.57, 2.6.1.9). Catalysed by aspartate aminotransferase: B0X70_08965; histidinol-phosphate aminotransferase: B0X70_07415, B0X70_08160; aromatic-amino-acid transaminase: B0X70_02605.

## Tyrosine biosynthesis, chorismate => HPP => tyrosine (module M00025, complete in this genome)
(1) Chorismate <=> Prephenate. Reaction R01715 (B0X70_03395, B0X70_06425, tyrA), as in step 1 of module M00024.
(2) Prephenate <=> 3-(4-Hydroxyphenyl)pyruvate. Prephenate + NAD+ <=> 3-(4-Hydroxyphenyl)pyruvate + CO2 + NADH + H+ (R01728, EC 1.3.1.12). Catalysed by chorismate mutase / prephenate dehydrogenase: tyrA.
(3) 3-(4-Hydroxyphenyl)pyruvate <=> L-Tyrosine. L-Tyrosine + 2-Oxoglutarate <=> 3-(4-Hydroxyphenyl)pyruvate + L-Glutamate (R00734, EC 2.6.1.1, 2.6.1.57, 2.6.1.9). Catalysed by aspartate aminotransferase: B0X70_08965; histidinol-phosphate aminotransferase: B0X70_07415, B0X70_08160; aromatic-amino-acid transaminase: B0X70_02605.

## Further reactions
Prephenate => L-Arogenate. Oxaloacetate + L-Arogenate <=> L-Aspartate + Prephenate (R01731, EC 2.6.1.57). Catalysed by aromatic-amino-acid transaminase: B0X70_02605.
L-Arogenate => L-Phenylalanine. L-Arogenate <=> L-Phenylalanine + H2O + CO2 (R00691, EC 4.2.1.51). Catalysed by chorismate mutase / prephenate dehydratase: B0X70_06425.
Indoleglycerol phosphate <=> Indole. Indoleglycerol phosphate <=> Indole + D-Glyceraldehyde 3-phosphate (R02340, EC 4.2.1.20). Catalysed by tryptophan synthase alpha chain: B0X70_12525; tryptophan synthase beta chain: B0X70_12520.
Indole => L-Tryptophan. L-Serine + Indole <=> L-Tryptophan + H2O (R00674, EC 4.2.1.20). Catalysed by tryptophan synthase alpha chain: B0X70_12525; tryptophan synthase beta chain: B0X70_12520.
6-Deoxy-5-ketofructose 1-phosphate + L-Aspartate 4-semialdehyde => 2-Amino-3,7-dideoxy-D-threo-hept-6-ulosonic acid. L-Aspartate 4-semialdehyde + 6-Deoxy-5-ketofructose 1-phosphate <=> 2-Amino-3,7-dideoxy-D-threo-hept-6-ulosonic acid + Hydroxypyruvaldehyde phosphate (R08568, EC 2.2.1.10). Catalysed by fructose-bisphosphate aldolase / 2-amino-3,7-dideoxy-D-threo-hept-6-ulosonate synthase: B0X70_03095.

## Modules complete in this genome
Shikimate pathway, phosphoenolpyruvate + erythrose-4P => chorismate (M00022)
Tryptophan biosynthesis, chorismate => tryptophan (M00023)
Phenylalanine biosynthesis, chorismate => phenylpyruvate => phenylalanine (M00024)
Tyrosine biosynthesis, chorismate => HPP => tyrosine (M00025)
